Prephenate biosynthesis in Ewingella americana

Class: Metabolic intermediate biosynthesis. Proteins placed by automatic annotation (unreviewed entries).

Sub-pathway: prephenate from chorismate
Step 1 of 1: chorismate mutase (EC 5.4.99.5). Genes: EAH77_01285 (A0A502GUJ1)
  chorismate = prephenate [RHEA:13897]
Step 1 of 1: chorismate mutase (EC 5.4.99.5); prephenate dehydrogenase (EC 1.3.1.12). Genes: EAH77_24540 (A0A502FW85)
  chorismate = prephenate [RHEA:13897]
  prephenate + NAD(+) = 3-(4-hydroxyphenyl)pyruvate + CO2 + NADH [RHEA:13869]
Step 1 of 1: chorismate mutase (EC 5.4.99.5); prephenate dehydratase (EC 4.2.1.51). Genes: EAH77_24535 (A0A502FV13)
  chorismate = prephenate [RHEA:13897]
  prephenate + H(+) = 3-phenylpyruvate + CO2 + H2O [RHEA:21648]

Not placed at a step:
Other members. Genes: EAH77_14400 (A0A502GJ40)
